Molybdopterin biosynthesis in Paenibacillus validus

Class: Cofactor biosynthesis. Proteins placed by automatic annotation (unreviewed entries).

Member: molybdopterin molybdotransferase (EC 2.10.1.1). Genes: GNP93_05485 (A0A7X2Z888), GNP93_03675 (A0A7X2Z8U0), GNP93_04090 (A0A7X2Z937), GNP93_05490 (A0A7X2Z9D8), GNP93_15335 (A0A7X2ZBS8), GNP93_24360 (A0A7X2ZG85)
  adenylyl-molybdopterin + molybdate = Mo-molybdopterin + AMP + H(+) [RHEA:35047]
Member: GTP 3',8-cyclase (EC 4.1.99.22). Genes: moaA (GNP93_04080, A0A7X2Z7N3), moaA (GNP93_05495, A0A7X2Z8D2), moaA (GNP93_03660, A0A7X2Z8N5)
  GTP + AH2 + S-adenosyl-L-methionine = (8S)-3',8-cyclo-7,8-dihydroguanosine 5'-triphosphate + 5'-deoxyadenosine + L-methionine + A + H(+) [RHEA:49576]
Member: cyclic pyranopterin monophosphate synthase (EC 4.6.1.17). Genes: moaC (GNP93_24350, A0A7X2ZF84)
  (8S)-3',8-cyclo-7,8-dihydroguanosine 5'-triphosphate = cyclic pyranopterin phosphate + diphosphate [RHEA:49580]
Other members. Genes: GNP93_24355 (A0A7X2ZF70)
